DUMP biosynthesis in Polaribacter reichenbachii

Class: Pyrimidine metabolism. Proteins placed by automatic annotation (unreviewed entries).

Sub-pathway: dUMP from dCTP (dUTP route)
Step 2 of 2: dUTP diphosphatase (EC 3.6.1.23). Genes: dut (LPB301_10585, A0A1B8TUU7)
  dUTP + H2O = dUMP + diphosphate + H(+) [RHEA:10248]
